Ligand: SLC50A1
Organism: Canis lupus familiaris

Receptors in cell-cell communication lists:
CRHR2: listed by ConnectomeDB2025; inferred from the human pair; PMID 11329063